Tetrahydrofolate interconversion in Hallella mizrahii

Class: One-carbon metabolism. Proteins placed by automatic annotation (unreviewed entries).

Member: glycine hydroxymethyltransferase (EC 2.1.2.1). Genes: glyA (FYJ73_15090, A0A7K0KJ78)
  (6R)-5,10-methylene-5,6,7,8-tetrahydrofolate + glycine + H2O = (6S)-5,6,7,8-tetrahydrofolate + L-serine [RHEA:15481]
Member: methylenetetrahydrofolate reductase (NADH) (EC 1.5.1.54); methylenetetrahydrofolate reductase [NAD(P)H] (EC 1.5.1.20). Genes: FYJ73_00420 (A0A7K0KB70)
  (6S)-5-methyl-5,6,7,8-tetrahydrofolate + NAD(+) = (6R)-5,10-methylene-5,6,7,8-tetrahydrofolate + NADH + H(+) [RHEA:19821]
Member: formate--tetrahydrofolate ligase (EC 6.3.4.3). Genes: fhs (FYJ73_07685, A0A7K0KF35)
  (6S)-5,6,7,8-tetrahydrofolate + formate + ATP = (6R)-10-formyltetrahydrofolate + ADP + phosphate [RHEA:20221]
Member: methenyltetrahydrofolate cyclohydrolase (EC 3.5.4.9); methylenetetrahydrofolate dehydrogenase (NADP(+)) (EC 1.5.1.5). Genes: folD (FYJ73_03360, A0A7K0KCV3)
  (6R)-5,10-methenyltetrahydrofolate + H2O = (6R)-10-formyltetrahydrofolate + H(+) [RHEA:23700]
  (6R)-5,10-methylene-5,6,7,8-tetrahydrofolate + NADP(+) = (6R)-5,10-methenyltetrahydrofolate + NADPH [RHEA:22812]
